Target: Hsbp1
Organism: Mus musculus (translated from human by orthology)
Identifier: Q9CQZ1
Protein name: Heat shock factor-binding protein 1

Regulation collected from pathway and interaction resources:
1. Signalling regulators without a cited paper, each activates Hsbp1: Nos2 [Wang]
2. Binding partners, no direction known: Atg101 [HINT, SPIKE; PMID 33961781, 35271311, 20562859]; Atg13 [SPIKE; PMID 20562859]; Brk1 [HINT, HuRI, IntAct; PMID 33961781, 32296183]; Cchcr1 [HINT, HuRI, IntAct; PMID 33961781, 25416956, 32296183]; Hsbp1 [HINT, HPRD, HuRI, IntAct, Lit-BM-17; PMID 11679589, 18767159, 25416956, 32296183]; Lnx1 [HuRI, IntAct; PMID 25416956, 29892012, 32296183]; Rb1cc1 [SPIKE; PMID 20562859]; Sdcbp [HuRI, IntAct; PMID 25416956, 32296183]; Washc3 [HINT, HuRI, IntAct; PMID 33961781, 16189514, 25416956, 31515488, 32296183]